# beta-Alanine metabolism - Rubripirellula lacrimiformis
KEGG pathway rlc00410
Organism: Rubripirellula lacrimiformis (Prokaryotes > Bacteria > Planctomycetota > Rubripirellula)
The steps and any description are KEGG's general ones. This genome's genes are matched to them by orthology.
Only part of this genome's gene assignments is listed here.
Class: Metabolism > Metabolism of other amino acids

[Pyrimidine degradation, uracil => beta-alanine, thymine => 3-aminoisobutanoate (module M00046, partly present)]
1. Uracil <=> 5,6-Dihydrouracil. 5,6-Dihydrouracil + NAD+ <=> Uracil + NADH + H+ (R00977, EC 1.3.1.1). Catalysed by dihydropyrimidine dehydrogenase (NAD+) subunit PreA: preA (K227x_17740).
2. 5,6-Dihydrouracil <=> 3-Ureidopropionate. 5,6-Dihydrouracil + H2O <=> 3-Ureidopropionate (R02269, EC 3.5.2.2). Catalysed by dihydropyrimidinase: K227x_17730.
3. 3-Ureidopropionate <=> beta-Alanine. 3-Ureidopropionate + H2O <=> beta-Alanine + CO2 + Ammonia (R00905, EC 3.5.1.6). Catalysed by beta-ureidopropionase / N-carbamoyl-L-amino-acid hydrolase: amaB (K227x_61500).
4. New starting compound: Thymine => (R)-5,6-Dihydrothymine. (R)-5,6-Dihydrothymine + NAD+ <=> Thymine + NADH + H+ (R11026, EC 1.3.1.1). Catalysed by dihydropyrimidine dehydrogenase (NAD+) subunit PreA: preA.
5. (R)-5,6-Dihydrothymine => (R)-3-Ureidoisobutyrate. (R)-5,6-Dihydrothymine + H2O <=> (R)-3-Ureidoisobutyrate (R03055, EC 3.5.2.2). Catalysed by dihydropyrimidinase: K227x_17730.
6. (R)-3-Ureidoisobutyrate => (R)-3-Amino-2-methylpropanoate. (R)-3-Ureidoisobutyrate + H2O <=> (R)-3-Amino-2-methylpropanoate + CO2 + Ammonia (R04666, EC 3.5.1.6). Catalysed by beta-ureidopropionase / N-carbamoyl-L-amino-acid hydrolase: amaB.

[Further reactions]
* Propenoyl-CoA <=> 3-Hydroxypropionyl-CoA. 3-Hydroxypropionyl-CoA <=> Propenoyl-CoA + H2O (R03045, EC 4.2.1.17). Catalysed by 3-hydroxyacyl-CoA dehydrogenase / enoyl-CoA hydratase / 3-hydroxybutyryl-CoA epimerase: fadJ (K227x_20200).
* beta-Alanine => Pantothenate. ATP + (R)-Pantoate + beta-Alanine <=> AMP + Diphosphate + Pantothenate (R02473, EC 6.3.2.1). Catalysed by pantoate--beta-alanine ligase: panC (K227x_36520).
* L-Aspartate => beta-Alanine. L-Aspartate <=> beta-Alanine + CO2 (R00489, EC 4.1.1.15). Catalysed by glutamate decarboxylase: gadB (K227x_03570).
* 3-Aminopropanal => beta-Alanine. 3-Aminopropanal + NAD+ + H2O <=> beta-Alanine + NADH + H+ (R00904, EC 1.2.1.3). Catalysed by aldehyde dehydrogenase (NAD+): betB (K227x_16610), aldA (K227x_55870).
* 4-Aminobutyraldehyde => 4-Aminobutanoate. 4-Aminobutyraldehyde + NAD+ + H2O <=> 4-Aminobutanoate + NADH + H+ (R02549, EC 1.2.1.3). Catalysed by aldehyde dehydrogenase (NAD+): betB, aldA.
